RNA biosynthesis > RNA polymerase III-dependent transcription
Brassica oleracea, MapMan bin assignment (PLAZA 5.0)

Identifier: 15.4
Parent bin: RNA biosynthesis
Child terms with annotated genes: RNA biosynthesis > RNA polymerase III-dependent transcription > TATA-box-binding protein (TBP) (8); RNA biosynthesis > RNA polymerase III-dependent transcription > transcription factor (TFIIIa) (2); RNA biosynthesis > RNA polymerase III-dependent transcription > TFIIIb transcription factor complex (6); RNA biosynthesis > RNA polymerase III-dependent transcription > TFIIIc transcription factor complex (11); RNA biosynthesis > RNA polymerase III-dependent transcription > TFIIIe transcription factor complex (6); RNA biosynthesis > RNA polymerase III-dependent transcription > TFIIIf transcription factor heterodimer (4); RNA biosynthesis > RNA polymerase III-dependent transcription > regulatory protein (MAF1) (2)

RNA biosynthesis > RNA polymerase III-dependent transcription > TATA-box-binding protein (TBP) (8):
BolC5t34114H, BolC5t33572H, BolC2t06243H, BolC3t12866H, BolC8t52597H, BolC3t21589H, BolC6t36808H, BolC6t36124H

RNA biosynthesis > RNA polymerase III-dependent transcription > transcription factor (TFIIIa) (2):
BolC2t08984H BolC6t38625H

RNA biosynthesis > RNA polymerase III-dependent transcription > TFIIIb transcription factor complex (6):
- BolC3t16631H
- BolC3t20021H
- BolC4t21688H
- BolC4t22589H
- BolC7t46745H
- BolC9t53626H

RNA biosynthesis > RNA polymerase III-dependent transcription > TFIIIc transcription factor complex (11):
BolC1t03017H BolC2t06755H BolC2t12085H BolC2t12088H BolC3t14307H BolC4t22588H BolC5t30309H BolC7t41532H BolC7t43569H BolC9t56882H BolC9t58901H

RNA biosynthesis > RNA polymerase III-dependent transcription > TFIIIe transcription factor complex (6):
BolC2t09885H, BolC3t18845H, BolC7t41525H, BolC7t44916H, BolC8t50021H, BolC9t53671H

RNA biosynthesis > RNA polymerase III-dependent transcription > TFIIIf transcription factor heterodimer (4):
BolC9t59558H BolC7t44527H BolC1t01991H BolC2t11821H

RNA biosynthesis > RNA polymerase III-dependent transcription > regulatory protein (MAF1) (2):
- BolC9t59224H
- BolC2t06543H
